One subsystem of EMBL GEMs Brevibacillus laterosporus LMG 15441, a genome-scale metabolic model of Brevibacillus laterosporus LMG 15441: 3 reactions and 2 genes.
The model file names no subsystems; reactions are grouped by the subsystem or pathway that their identifiers have in BiGG, VMH, KEGG or MetaCyc, so a group may be only a fragment of its pathway.

1. Glycerate kinase, EC 2.7.1.31
   ATP + (R)-Glycerate → 3-Phospho-D-glycerate + ADP + H+  (cytosol)
   Genes: WP_003338716.1

2. Glycolate dehydrogenase (NAD), EC 1.1.1.79
   Glyoxylate + H+ + NADH → Glycolate + NAD+  (cytosol)
   Genes: WP_003334631.1

3. Glycolate dehydrogenase (NADP), EC 1.1.1.79
   Glyoxylate + H+ + NADPH → Glycolate + NADP+  (cytosol)
   Genes: WP_003334631.1

Genes: WP_003338716.1, WP_003334631.1

Subsystem: Glyoxylate Metabolism